AGORA2 Micrococcus luteus 1058 MLUT: Valine, leucine, and isoleucine metabolism
Organism: Micrococcus luteus 1058 MLUT
38 reactions and 35 genes.
Reactions are grouped by the subsystem they have in other AGORA2 strains.

reaction | equation | compartment | EC | gene rule | PMID
(R)-2,3-Dihydroxy-3-methylpentanoate:NADP+ oxidoreductase | (R)-2,3-Dihydroxy-3-methylpentanoate + NADP+ <-> (R)-3-Hydroxy-3-methyl-2-oxopentanoate + H+ + NADPH | cytoplasm | 1.1.1.86 | Micrococcus_luteus_1058_MLUT__.RAST.CDS.2226 | -
(S)-2-Aceto-2-hydroxybutanoate isomerase | (S)-2-Aceto-2-hydroxybutanoate <-> (R)-3-Hydroxy-3-methyl-2-oxopentanoate | cytoplasm | 1.1.1.86, 5.4.99.3 | Micrococcus_luteus_1058_MLUT__.RAST.CDS.2226 | -
(S)-2-methylbutanoyl-CoA:enzyme N6-(dihydrolipoyl)lysine S-(2-methylbutanoyl)transferase | 2-methylbutanoyl-CoA(4-) + dihydrolipoamide <-> S-(2-Methylbutanoyl)-dihydrolipoamide + CoA | cytoplasm | 2.3.1.168 | Micrococcus_luteus_1058_MLUT__.RAST.CDS.956 or Micrococcus_luteus_1058_MLUT__.RAST.CDS.1937 or Micrococcus_luteus_1058_MLUT__.RAST.CDS.1547 or Micrococcus_luteus_1058_MLUT__.RAST.CDS.44 | -
3-methylbutanoyl-CoA:enzyme N6-(dihydrolipoyl)lysine | dihydrolipoamide + Isovaleryl-CoA <-> S-(2-Methylbutanoyl)-dihydrolipoamide + CoA | cytoplasm | 2.3.1.168 | Micrococcus_luteus_1058_MLUT__.RAST.CDS.44 or Micrococcus_luteus_1058_MLUT__.RAST.CDS.1547 or Micrococcus_luteus_1058_MLUT__.RAST.CDS.1937 or Micrococcus_luteus_1058_MLUT__.RAST.CDS.956 | -
LPAMMBT2 | 2-Methyl-1-hydroxybutyl-TPP + lipoamide <-> S-(2-Methylbutanoyl)-dihydrolipoamide + Thiamine diphosphate | cytoplasm | 1.2.4.4 | Micrococcus_luteus_1058_MLUT__.RAST.CDS.1936 and Micrococcus_luteus_1058_MLUT__.RAST.CDS.1935 | -
Branched-chain alpha-keto acid dehydrogenase, E1 component, beta subunit (EC 1.2.4.4) | 3-methyl-2-oxobutanoate + H+ + Thiamine diphosphate -> 2-Methyl-1-hydroxypropyl-TPP + CO2 | cytoplasm | 1.2.4.4 | Micrococcus_luteus_1058_MLUT__.RAST.CDS.1936 and Micrococcus_luteus_1058_MLUT__.RAST.CDS.1935 | -
LPAMMPT | 2-Methyl-1-hydroxypropyl-TPP + lipoamide <-> S-(2-Methylpropanoyl)-dihydrolipoamide + Thiamine diphosphate | cytoplasm | 1.2.4.4 | Micrococcus_luteus_1058_MLUT__.RAST.CDS.1936 and Micrococcus_luteus_1058_MLUT__.RAST.CDS.1935 | -
2-methylpropanoyl-coa[c]:enzyme N6-(dihydrolipoyl)lysine | dihydrolipoamide + isobutyryl-CoA(4-) <-> S-(2-Methylpropanoyl)-dihydrolipoamide + CoA | cytoplasm | 2.3.1.168 | Micrococcus_luteus_1058_MLUT__.RAST.CDS.956 or Micrococcus_luteus_1058_MLUT__.RAST.CDS.44 or Micrococcus_luteus_1058_MLUT__.RAST.CDS.1547 or Micrococcus_luteus_1058_MLUT__.RAST.CDS.1937 | -
3 methyl 2 oxopentanoate decarboxylase | 3-methyl-2-oxopentanoate + H+ + Thiamine diphosphate -> 2-Methyl-1-hydroxybutyl-TPP + CO2 | cytoplasm | 1.2.4.4 | Micrococcus_luteus_1058_MLUT__.RAST.CDS.1935 and Micrococcus_luteus_1058_MLUT__.RAST.CDS.1936 | -
4-methyl-2-oxopentanoate decarboxylase | 4-methyl-2-oxopentanoate + H+ + Thiamine diphosphate -> 3-Methyl-1-hydroxybutyl-TPP + CO2 | cytoplasm | 1.2.4.4 | Micrococcus_luteus_1058_MLUT__.RAST.CDS.1936 and Micrococcus_luteus_1058_MLUT__.RAST.CDS.1935 | -
LPAMMBT | 3-Methyl-1-hydroxybutyl-TPP + lipoamide <-> S-(3-Methylbutanoyl)-dihydrolipoamide + Thiamine diphosphate | cytoplasm | 1.2.4.4 | Micrococcus_luteus_1058_MLUT__.RAST.CDS.1936 and Micrococcus_luteus_1058_MLUT__.RAST.CDS.1935 | -
(S)-2-Aceto-2-hydroxybutanoate pyruvate-lyase (carboxylating) | 2-Oxobutanoate + Hydroxy ethyl Thiamin diphosphate <-> (S)-2-Aceto-2-hydroxybutanoate + Thiamine diphosphate | cytoplasm | 2.2.1.6 | Micrococcus_luteus_1058_MLUT__.RAST.CDS.2227 and (Micrococcus_luteus_1058_MLUT__.RAST.CDS.2228 or Micrococcus_luteus_1058_MLUT__.RAST.CDS.1058) | -
pyruvatethiamin diphosphate acetaldehydetransferase | H+ + Pyruvate + Thiamine diphosphate -> CO2 + Hydroxy ethyl Thiamin diphosphate | cytoplasm | 2.2.1.6 | (Micrococcus_luteus_1058_MLUT__.RAST.CDS.2227 and (Micrococcus_luteus_1058_MLUT__.RAST.CDS.1058 or Micrococcus_luteus_1058_MLUT__.RAST.CDS.2228)) or Micrococcus_luteus_1058_MLUT__.RAST.CDS.787 or (Micrococcus_luteus_1058_MLUT__.RAST.CDS.1546 and Micrococcus_luteus_1058_MLUT__.RAST.CDS.1545) | -
2-Acetolactate pyruvate-lyase (carboxylating) | (S)-2-Acetolactate + Thiamine diphosphate <-> Hydroxy ethyl Thiamin diphosphate + Pyruvate | cytoplasm | 2.2.1.6 | Micrococcus_luteus_1058_MLUT__.RAST.CDS.2227 and (Micrococcus_luteus_1058_MLUT__.RAST.CDS.2228 or Micrococcus_luteus_1058_MLUT__.RAST.CDS.1058) | -
Lipoamide synthase | S-Acetyldihydrolipoamide + Thiamine diphosphate -> Hydroxy ethyl Thiamin diphosphate + lipoamide | cytoplasm | 1.2.4.1 | Micrococcus_luteus_1058_MLUT__.RAST.CDS.787 or (Micrococcus_luteus_1058_MLUT__.RAST.CDS.1545 and Micrococcus_luteus_1058_MLUT__.RAST.CDS.1546) | -
(S)-2-methylbutanoyl-coa[c]:acceptor 2,3-oxidoreductase | 2-methylbutanoyl-CoA(4-) + FAD <-> 2-methylcrotonoyl-CoA(4-) + FADH2 | cytoplasm | 1.3.8.1, 1.3.8.7, 1.3.99.12 | Micrococcus_luteus_1058_MLUT__.RAST.CDS.753 | -
3-hydroxyisobutyryl-CoA hydrolase | (S)-3-Hydroxyisobutyryl-CoA + H2O -> 3-hydroxy-2-methylpropanoate + CoA + H+ | cytoplasm | 3.1.2.4 | Micrococcus_luteus_1058_MLUT__.RAST.CDS.754 | -
3 hydroxyisobutyrate dehydrogenase | 3-hydroxy-2-methylpropanoate + NAD+ -> 2-methyl-3-oxopropanoate + H+ + NADH | cytoplasm | 1.1.1.31 | Micrococcus_luteus_1058_MLUT__.RAST.CDS.756 or Micrococcus_luteus_1058_MLUT__.RAST.CDS.1522 or Micrococcus_luteus_1058_MLUT__.RAST.CDS.1429 or Micrococcus_luteus_1058_MLUT__.RAST.CDS.625 | -
methylmalonate-semialdehyde dehydrogenase | 2-methyl-3-oxopropanoate + CoA + NAD+ -> CO2 + NADH + Propanoyl-CoA | cytoplasm | 1.2.1.27 | Micrococcus_luteus_1058_MLUT__.RAST.CDS.757 | -
3-Methylbutanoyl-CoA:(acceptor) 2,3-oxidoreductase | FAD + Isovaleryl-CoA <-> 3-methylbut-2-enoyl-CoA(4-) + FADH2 | cytoplasm | 1.3.8.4 | Micrococcus_luteus_1058_MLUT__.RAST.CDS.1552 | -
Methylcrotonyl-CoA carboxylase | 3-methylbut-2-enoyl-CoA(4-) + ATP + Bicarbonate <-> trans-3-methylglutaconyl-CoA(5-) + ADP + H+ + phosphate | cytoplasm | 6.4.1.4 | unknown gene and Micrococcus_luteus_1058_MLUT__.RAST.CDS.1550 | -
dihydroxy-acid dehydratase (2,3-dihydroxy-3-methylbutanoate) | (R)-2,3-Dihydroxy-3-methylbutanoate -> 3-methyl-2-oxobutanoate + H2O | cytoplasm | 4.2.1.9 | Micrococcus_luteus_1058_MLUT__.RAST.CDS.2231 | -
3-methyl-2-oxobutanoate synthase | 3-Carboxy-3-hydroxy-4-methylpentanoate + CoA + H+ <-> 3-methyl-2-oxobutanoate + Acetyl-CoA + H2O | cytoplasm | 2.3.3.13, 4.1.3.12 | Micrococcus_luteus_1058_MLUT__.RAST.CDS.1572 | -
Valine Transaminase | 2-Oxoglutarate + L-valine <-> 3-methyl-2-oxobutanoate + L-glutamate | cytoplasm | 2.6.1.42, 2.6.1.6 | Micrococcus_luteus_1058_MLUT__.RAST.CDS.2221 | -
Isoleucine Transaminase | 2-Oxoglutarate + L-isoleucine <-> 3-methyl-2-oxopentanoate + L-glutamate | cytoplasm | 2.6.1.42 | Micrococcus_luteus_1058_MLUT__.RAST.CDS.2221 | -
Leucine Transaminase | 2-Oxoglutarate + L-leucine <-> 4-methyl-2-oxopentanoate + L-glutamate | cytoplasm | 2.6.1.42, 2.6.1.6, 2.6.1.67 | Micrococcus_luteus_1058_MLUT__.RAST.CDS.2221 | -
Dihydroxy-acid dehydratase (2,3-dihydroxy-3-methylpentanoate) | (R)-2,3-Dihydroxy-3-methylpentanoate -> 3-methyl-2-oxopentanoate + H2O | cytoplasm | 4.2.1.9 | Micrococcus_luteus_1058_MLUT__.RAST.CDS.2231 | -
2-Methylpropanoyl-coa[c]:(acceptor) 2,3-oxidoreductase | FAD + isobutyryl-CoA(4-) <-> 2-Methylprop-2-enoyl-CoA + FADH2 | cytoplasm | 1.3.8.1, 1.3.8.7, 1.3.99.12 | Micrococcus_luteus_1058_MLUT__.RAST.CDS.753 | -
3-isopropylmalate dehydrogenase (EC 1.1.1.85) | 3-Carboxy-2-hydroxy-4-methylpentanoate + NAD+ <-> 3-Carboxy-4-methyl-2-oxopentanoate + H+ + NADH | cytoplasm | 1.1.1.85 | Micrococcus_luteus_1058_MLUT__.RAST.CDS.2222 | -
2-Oxo-4-methyl-3-carboxypentanoate decarboxylation | 3-Carboxy-4-methyl-2-oxopentanoate + H+ -> 4-methyl-2-oxopentanoate + CO2 | cytoplasm | 1.1.1.85 | - | -
3-isopropylmalate dehydratase | 3-Carboxy-2-hydroxy-4-methylpentanoate <-> 2-Isopropylmaleate + H2O | cytoplasm | 4.2.1.33 | Micrococcus_luteus_1058_MLUT__.RAST.CDS.298 or Micrococcus_luteus_1058_MLUT__.RAST.CDS.297 or (Micrococcus_luteus_1058_MLUT__.RAST.CDS.297 and Micrococcus_luteus_1058_MLUT__.RAST.CDS.298) | -
2-isopropylmalate hydratase | 2-Isopropylmaleate + H2O <-> 3-Carboxy-3-hydroxy-4-methylpentanoate | cytoplasm | 4.2.1.33 | Micrococcus_luteus_1058_MLUT__.RAST.CDS.298 or Micrococcus_luteus_1058_MLUT__.RAST.CDS.297 or (Micrococcus_luteus_1058_MLUT__.RAST.CDS.298 and Micrococcus_luteus_1058_MLUT__.RAST.CDS.297) | -
ketol-acid reductoisomerase (2,3-dihydroxy-3-methylbutanoate) | (R)-2,3-Dihydroxy-3-methylbutanoate + NADP+ <-> (S)-2-Acetolactate + H+ + NADPH | cytoplasm | 1.1.1.86 | Micrococcus_luteus_1058_MLUT__.RAST.CDS.2226 | -
(S)-2-Acetolactate isomerase | (S)-2-Acetolactate <-> 2-Oxo-3-hydroxyisovalerate | cytoplasm | 5.4.99.3, 1.1.1.86 | Micrococcus_luteus_1058_MLUT__.RAST.CDS.2226 | -
ketol-acid reductoisomerase (2,3-dihydroxy-3-methylbutanoate) | (R)-2,3-Dihydroxy-3-methylbutanoate + NADP+ <-> 2-Oxo-3-hydroxyisovalerate + H+ + NADPH | cytoplasm | 1.1.1.86 | Micrococcus_luteus_1058_MLUT__.RAST.CDS.2226 | -
2-Methylacetyl-CoA thiolase | 2-methylacetoacetyl-CoA(4-) + CoA -> Acetyl-CoA + Propanoyl-CoA | cytoplasm | 2.3.1.16 | Micrococcus_luteus_1058_MLUT__.RAST.CDS.835 or Micrococcus_luteus_1058_MLUT__.RAST.CDS.611 or Micrococcus_luteus_1058_MLUT__.RAST.CDS.1430 or Micrococcus_luteus_1058_MLUT__.RAST.CDS.633 or Micrococcus_luteus_1058_MLUT__.RAST.CDS.1166 | -
methylmalonate-semialdehyde dehydrogenase (malonic semialdehyde) | CoA + 3-oxopropanoate + NAD+ -> Acetyl-CoA + CO2 + NADH | cytoplasm | 1.2.1.27 | Micrococcus_luteus_1058_MLUT__.RAST.CDS.757 | -
3-oxoacid CoA-transferase (Succinyl-CoA: acetoacetate) | Acetoacetate + Succinyl-CoA -> Acetoacetyl-CoA + Succinate | cytoplasm | 2.8.3.5 | Micrococcus_luteus_1058_MLUT__.RAST.CDS.1164 or Micrococcus_luteus_1058_MLUT__.RAST.CDS.1165 | -